Cell Envelope Biosynthesis in Paracoccus zeaxanthinifaciens ATCC 21588
Subsystem of EMBL GEMs Paracoccus zeaxanthinifaciens ATCC 21588, a genome-scale metabolic model of Paracoccus zeaxanthinifaciens ATCC 21588. It holds 111 reactions and 40 genes.
The model file names no subsystems; reactions are grouped by the subsystem or pathway that their identifiers have in BiGG, VMH, KEGG or MetaCyc, so a group may be only a fragment of its pathway.

1. 3-oxoacyl-[acyl-carrier-protein] reductase (n-C4:0), EC 1.1.1.100
   Acetoacetyl-ACP + H+ + NADPH <-> (3R)-3-Hydroxyacyl-[acyl-carrier protein] + NADP+  (cytosol)
   Genes: WP_022706322.1 or WP_022707217.1 or WP_022707839.1

2. 3-hydroxyacyl-[acyl-carrier-protein] dehydratase (n-C4:0), EC 4.2.1.58
   (3R)-3-Hydroxyacyl-[acyl-carrier protein] -> But-2-enoyl-[acyl-carrier protein] + H2O  (cytosol)
   Genes: WP_022706504.1 or WP_022707617.1

3. Enoyl-[acyl-carrier-protein] reductase (NADH) (n-C4:0), EC 2.3.1.-
   But-2-enoyl-[acyl-carrier protein] + H+ + NADH -> Butyryl-ACP (n-C4:0ACP) + NAD+  (cytosol)
   Genes: WP_022708007.1

4. 3-oxoacyl-[acyl-carrier-protein] synthase (n-C6:0), EC 2.3.1.86
   Butyryl-ACP (n-C4:0ACP) + H+ + Malonyl-[acyl-carrier protein] -> 3-Oxohexanoyl-[acyl-carrier protein] + Acyl carrier protein + CO2  (cytosol)
   Genes: WP_022706505.1 or WP_028725761.1 or WP_028725803.1 or WP_028725851.1

5. 3-oxoacyl-[acyl-carrier-protein] reductase (n-C6:0), EC 2.3.1.86
   3-Oxohexanoyl-[acyl-carrier protein] + H+ + NADPH <-> (R)-3-Hydroxyhexanoyl-[acyl-carrier protein] + NADP+  (cytosol)
   Genes: WP_022706322.1 or WP_022707217.1 or WP_022707839.1

6. 3-hydroxyacyl-[acyl-carrier-protein] dehydratase (n-C6:0), EC 4.2.1.59
   (R)-3-Hydroxyhexanoyl-[acyl-carrier protein] -> H2O + Trans-Hex-2-enoyl-[acyl-carrier protein]  (cytosol)
   Genes: WP_022706504.1 or WP_022707617.1

7. Enoyl-[acyl-carrier-protein] reductase (NADH) (n-C6:0), EC 2.3.1.-
   H+ + NADH + Trans-Hex-2-enoyl-[acyl-carrier protein] -> Hexanoyl-ACP (n-C6:0ACP) + NAD+  (cytosol)
   Genes: WP_022708007.1

8. 3-oxoacyl-[acyl-carrier-protein] synthase (n-C8:0), EC 2.3.1.86
   H+ + Hexanoyl-ACP (n-C6:0ACP) + Malonyl-[acyl-carrier protein] -> 3-Oxooctanoyl-[acyl-carrier protein] + Acyl carrier protein + CO2  (cytosol)
   Genes: WP_022706505.1 or WP_028725761.1 or WP_028725803.1 or WP_028725851.1

9. 3-oxoacyl-[acyl-carrier-protein] reductase (n-C8:0), EC 2.3.1.86
   3-Oxooctanoyl-[acyl-carrier protein] + H+ + NADPH <-> (R)-3-Hydroxyoctanoyl-[acyl-carrier protein] + NADP+  (cytosol)
   Genes: WP_022706322.1 or WP_022707217.1 or WP_022707839.1

10. 3-hydroxyacyl-[acyl-carrier-protein] dehydratase (n-C8:0), EC 4.2.1.59
   (R)-3-Hydroxyoctanoyl-[acyl-carrier protein] -> H2O + Trans-Oct-2-enoyl-[acyl-carrier protein]  (cytosol)
   Genes: WP_022706504.1 or WP_022707617.1

11. Enoyl-[acyl-carrier-protein] reductase (NADH) (n-C8:0), EC 2.3.1.-
   H+ + NADH + Trans-Oct-2-enoyl-[acyl-carrier protein] -> NAD+ + Octanoyl-ACP (n-C8:0ACP)  (cytosol)
   Genes: WP_022708007.1

12. 3-oxoacyl-[acyl-carrier-protein] synthase (n-C10:0), EC 2.3.1.86
   H+ + Malonyl-[acyl-carrier protein] + Octanoyl-ACP (n-C8:0ACP) -> 3-Oxodecanoyl-[acyl-carrier protein] + Acyl carrier protein + CO2  (cytosol)
   Genes: WP_022706505.1 or WP_028725761.1 or WP_028725803.1 or WP_028725851.1

13. 3-oxoacyl-[acyl-carrier-protein] reductase (n-C10:0), EC 2.3.1.86
   3-Oxodecanoyl-[acyl-carrier protein] + H+ + NADPH <-> (R)-3-Hydroxydecanoyl-[acyl-carrier protein] + NADP+  (cytosol)
   Genes: WP_022706322.1 or WP_022707217.1 or WP_022707839.1

14. 3-hydroxyacyl-[acyl-carrier-protein] dehydratase (n-C10:0), EC 4.2.1.59
   (R)-3-Hydroxydecanoyl-[acyl-carrier protein] -> H2O + Trans-Dec-2-enoyl-[acyl-carrier protein]  (cytosol)
   Genes: WP_022706504.1 or WP_022707617.1

15. Enoyl-[acyl-carrier-protein] reductase (NADH) (n-C10:0), EC 2.3.1.-
   H+ + NADH + Trans-Dec-2-enoyl-[acyl-carrier protein] -> Decanoyl-ACP (n-C10:0ACP) + NAD+  (cytosol)
   Genes: WP_022708007.1

16. 3-oxoacyl-[acyl-carrier-protein] synthase (n-C12:0), EC 2.3.1.86
   Decanoyl-ACP (n-C10:0ACP) + H+ + Malonyl-[acyl-carrier protein] -> 3-Oxododecanoyl-[acyl-carrier protein] + Acyl carrier protein + CO2  (cytosol)
   Genes: WP_022706505.1 or WP_028725761.1 or WP_028725803.1 or WP_028725851.1

17. 3-oxoacyl-[acyl-carrier-protein] reductase (n-C12:0), EC 2.3.1.86
   3-Oxododecanoyl-[acyl-carrier protein] + H+ + NADPH <-> (R)-3-Hydroxydodecanoyl-[acyl-carrier protein] + NADP+  (cytosol)
   Genes: WP_022706322.1 or WP_022707217.1 or WP_022707839.1

18. 3-hydroxyacyl-[acyl-carrier-protein] dehydratase (n-C12:0), EC 4.2.1.59
   (R)-3-Hydroxydodecanoyl-[acyl-carrier protein] -> H2O + Trans-Dodec-2-enoyl-[acyl-carrier protein]  (cytosol)
   Genes: WP_022706504.1 or WP_022707617.1

19. Enoyl-[acyl-carrier-protein] reductase (NADH) (n-C12:0), EC 2.3.1.-
   H+ + NADH + Trans-Dodec-2-enoyl-[acyl-carrier protein] -> Dodecanoyl-ACP (n-C12:0ACP) + NAD+  (cytosol)
   Genes: WP_022708007.1

20. 3-oxoacyl-[acyl-carrier-protein] synthase (n-C14:0), EC 2.3.1.86
   Dodecanoyl-ACP (n-C12:0ACP) + H+ + Malonyl-[acyl-carrier protein] -> 3-Oxotetradecanoyl-[acyl-carrier protein] + Acyl carrier protein + CO2  (cytosol)
   Genes: WP_022706505.1 or WP_028725761.1 or WP_028725803.1 or WP_028725851.1

21. 3-oxoacyl-[acyl-carrier-protein] reductase (n-C14:0), EC 2.3.1.86
   3-Oxotetradecanoyl-[acyl-carrier protein] + H+ + NADPH <-> (R)-3-Hydroxytetradecanoyl-[acyl-carrier protein] + NADP+  (cytosol)
   Genes: WP_022706322.1 or WP_022707217.1 or WP_022707839.1

22. 3-hydroxyacyl-[acyl-carrier-protein] dehydratase (n-C14:0), EC 4.2.1.59
   (R)-3-Hydroxytetradecanoyl-[acyl-carrier protein] -> H2O + Trans-Tetradec-2-enoyl-[acyl-carrier protein]  (cytosol)
   Genes: WP_022706504.1 or WP_022707617.1

23. Enoyl-[acyl-carrier-protein] reductase (NADH) (n-C14:0), EC 2.3.1.-
   H+ + NADH + Trans-Tetradec-2-enoyl-[acyl-carrier protein] -> Myristoyl-ACP (n-C14:0ACP) + NAD+  (cytosol)
   Genes: WP_022708007.1

24. 3-oxoacyl-[acyl-carrier-protein] synthase (n-C16:0), EC 2.3.1.86
   H+ + Malonyl-[acyl-carrier protein] + Myristoyl-ACP (n-C14:0ACP) -> 3-Oxohexadecanoyl-[acyl-carrier protein] + Acyl carrier protein + CO2  (cytosol)
   Genes: WP_022706505.1 or WP_028725761.1 or WP_028725803.1 or WP_028725851.1

25. 3-oxoacyl-[acyl-carrier-protein] reductase (n-C16:0), EC 2.3.1.86
   3-Oxohexadecanoyl-[acyl-carrier protein] + H+ + NADPH <-> R-3-hydroxypalmitoyl-[acyl-carrier protein] + NADP+  (cytosol)
   Genes: WP_022706322.1 or WP_022707217.1 or WP_022707839.1

26. 3-hydroxyacyl-[acyl-carrier-protein] dehydratase (n-C16:0), EC 4.2.1.59
   R-3-hydroxypalmitoyl-[acyl-carrier protein] -> H2O + Trans-Hexadec-2-enoyl-[acyl-carrier protein]  (cytosol)
   Genes: WP_022706504.1 or WP_022707617.1

27. Enoyl-[acyl-carrier-protein] reductase (NADH) (n-C16:0), EC 1.3.1.9
   H+ + NADH + Trans-Hexadec-2-enoyl-[acyl-carrier protein] -> NAD+ + Palmitoyl-ACP (n-C16:0ACP)  (cytosol)
   Genes: WP_022708007.1

28. 3-oxoacyl-[acyl-carrier-protein] synthase (n-C18:0), EC 2.3.1.41
   H+ + Malonyl-[acyl-carrier protein] + Palmitoyl-ACP (n-C16:0ACP) -> 3-Oxooctadecanoyl-[acyl-carrier protein] + Acyl carrier protein + CO2  (cytosol)
   Genes: WP_022706505.1 or WP_028725761.1 or WP_028725803.1 or WP_028725851.1

29. 3-oxoacyl-[acyl-carrier-protein] reductase (n-C18:0), EC 1.1.1.100
   3-Oxooctadecanoyl-[acyl-carrier protein] + H+ + NADPH <-> (R)-3-Hydroxyoctadecanoyl-[acyl-carrier protein] + NADP+  (cytosol)
   Genes: WP_022706322.1 or WP_022707217.1 or WP_022707839.1

30. 3-hydroxyacyl-[acyl-carrier-protein] dehydratase (n-C18:0), EC 4.2.1.61
   (R)-3-Hydroxyoctadecanoyl-[acyl-carrier protein] -> H2O + Trans-octadec-2-enoyl-[acyl-carrier protein]  (cytosol)
   Genes: WP_022706504.1 or WP_022707617.1

31. Enoyl-[acyl-carrier-protein] reductase (NADH) (n-C18:0), EC 1.3.1.9
   H+ + NADH + Trans-octadec-2-enoyl-[acyl-carrier protein] -> NAD+ + Octadecanoyl-ACP (n-C18:0ACP)  (cytosol)
   Genes: WP_022708007.1

32. Enoyl-[acyl-carrier-protein] reductase (NADPH) (n-C18:0), EC 1.3.1.10
   H+ + NADPH + Trans-octadec-2-enoyl-[acyl-carrier protein] -> NADP+ + Octadecanoyl-ACP (n-C18:0ACP)  (cytosol)
   Genes: WP_022706506.1 or WP_022708007.1

33. Enoyl-[acyl-carrier-protein] reductase (NADPH) (n-C16:0), EC 1.3.1.10
   H+ + NADPH + Trans-Hexadec-2-enoyl-[acyl-carrier protein] -> NADP+ + Palmitoyl-ACP (n-C16:0ACP)  (cytosol)
   Genes: WP_022706506.1 or WP_022708007.1

34. Enoyl-[acyl-carrier-protein] reductase (NADPH) (n-C14:0), EC 2.3.1.86
   H+ + NADPH + Trans-Tetradec-2-enoyl-[acyl-carrier protein] -> Myristoyl-ACP (n-C14:0ACP) + NADP+  (cytosol)
   Genes: WP_022706506.1 or WP_022708007.1

35. Enoyl-[acyl-carrier-protein] reductase (NADPH) (n-C12:0), EC 2.3.1.86
   H+ + NADPH + Trans-Dodec-2-enoyl-[acyl-carrier protein] -> Dodecanoyl-ACP (n-C12:0ACP) + NADP+  (cytosol)
   Genes: WP_022706506.1 or WP_022708007.1

36. Enoyl-[acyl-carrier-protein] reductase (NADPH) (n-C10:0), EC 2.3.1.86
   H+ + NADPH + Trans-Dec-2-enoyl-[acyl-carrier protein] -> Decanoyl-ACP (n-C10:0ACP) + NADP+  (cytosol)
   Genes: WP_022706506.1 or WP_022708007.1

37. Trans-2-decenoyl-ACP isomerase
   Trans-Dec-2-enoyl-[acyl-carrier protein] <-> Cis-dec-3-enoyl-[acyl-carrier protein] (n-C10:1)  (cytosol)
   Genes: WP_022706504.1 or WP_022707617.1

38. 3-oxoacyl-[acyl-carrier-protein] synthase (n-C12:1), EC 2.3.1.41
   Cis-dec-3-enoyl-[acyl-carrier protein] (n-C10:1) + H+ + Malonyl-[acyl-carrier protein] -> 3-oxo-cis-dodec-5-enoyl-[acyl-carrier protein] + Acyl carrier protein + CO2  (cytosol)
   Genes: WP_022706505.1 or WP_028725761.1 or WP_028725803.1 or WP_028725851.1

39. 3-oxoacyl-[acyl-carrier-protein] reductase (n-C12:1), EC 1.1.1.100
   3-oxo-cis-dodec-5-enoyl-[acyl-carrier protein] + H+ + NADPH -> (R)-3-hydroxy-cis-dodec-5-enoyl-[acyl-carrier protein] + NADP+  (cytosol)
   Genes: WP_022706322.1 or WP_022707217.1 or WP_022707839.1

40. 3-hydroxyacyl-[acyl-carrier-protein] dehydratase (n-C12:1), EC 4.2.1.61
   (R)-3-hydroxy-cis-dodec-5-enoyl-[acyl-carrier protein] -> H2O + Trans-3-cis-5-dodecenoyl-[acyl-carrier protein]  (cytosol)
   Genes: WP_022706504.1 or WP_022707617.1

41. Enoyl-[acyl-carrier-protein] reductase (NADH) (n-C12:1), EC 1.3.1.9
   H+ + NADH + Trans-3-cis-5-dodecenoyl-[acyl-carrier protein] -> Cis-dodec-5-enoyl-[acyl-carrier protein] (n-C12:1) + NAD+  (cytosol)
   Genes: WP_022708007.1

42. 3-oxoacyl-[acyl-carrier-protein] synthase (n-C14:1), EC 2.3.1.41
   Cis-dodec-5-enoyl-[acyl-carrier protein] (n-C12:1) + H+ + Malonyl-[acyl-carrier protein] -> 3-oxo-cis-myristol-7-eoyl-[acyl-carrier protein] + Acyl carrier protein + CO2  (cytosol)
   Genes: WP_022706505.1 or WP_028725761.1 or WP_028725803.1 or WP_028725851.1

43. 3-oxoacyl-[acyl-carrier-protein] reductase (n-C14:1), EC 1.1.1.100
   3-oxo-cis-myristol-7-eoyl-[acyl-carrier protein] + H+ + NADPH -> (R)-3-hydroxy-cis-myristol-7-eoyl-[acyl-carrier protein] + NADP+  (cytosol)
   Genes: WP_022706322.1 or WP_022707217.1 or WP_022707839.1

44. 3-hydroxyacyl-[acyl-carrier-protein] dehydratase (n-C14:1), EC 4.2.1.61
   (R)-3-hydroxy-cis-myristol-7-eoyl-[acyl-carrier protein] -> H2O + Trans-3-cis-7-myristoleoyl-[acyl-carrier protein]  (cytosol)
   Genes: WP_022706504.1 or WP_022707617.1

45. Enoyl-[acyl-carrier-protein] reductase (NADH) (n-C14:1), EC 1.3.1.9
   H+ + NADH + Trans-3-cis-7-myristoleoyl-[acyl-carrier protein] -> NAD+ + Cis-tetradec-7-enoyl-[acyl-carrier protein] (n-C14:1)  (cytosol)
   Genes: WP_022708007.1

46. 3-oxoacyl-[acyl-carrier-protein] synthase (n-C16:1), EC 2.3.1.41
   H+ + Malonyl-[acyl-carrier protein] + Cis-tetradec-7-enoyl-[acyl-carrier protein] (n-C14:1) -> 3-oxo-cis-palm-9-eoyl-[acyl-carrier protein] + Acyl carrier protein + CO2  (cytosol)
   Genes: WP_022706505.1 or WP_028725761.1 or WP_028725803.1 or WP_028725851.1

47. 3-oxoacyl-[acyl-carrier-protein] reductase (n-C16:1), EC 1.1.1.100
   3-oxo-cis-palm-9-eoyl-[acyl-carrier protein] + H+ + NADPH -> (R)-3-hydroxy-cis-palm-9-eoyl-[acyl-carrier protein] + NADP+  (cytosol)
   Genes: WP_022706322.1 or WP_022707217.1 or WP_022707839.1

48. 3-hydroxyacyl-[acyl-carrier-protein] dehydratase (n-C16:1), EC 4.2.1.61
   (R)-3-hydroxy-cis-palm-9-eoyl-[acyl-carrier protein] -> H2O + Trans-3-cis-9-palmitoleoyl-[acyl-carrier protein]  (cytosol)
   Genes: WP_022706504.1 or WP_022707617.1

49. Enoyl-[acyl-carrier-protein] reductase (NADH) (n-C16:1), EC 1.3.1.9
   H+ + NADH + Trans-3-cis-9-palmitoleoyl-[acyl-carrier protein] -> Cis-hexadec-9-enoyl-[acyl-carrier protein] (n-C16:1) + NAD+  (cytosol)
   Genes: WP_022708007.1

50. 3-oxoacyl-[acyl-carrier-protein] synthase (n-C18:1), EC 2.3.1.179
   H+ + Cis-hexadec-9-enoyl-[acyl-carrier protein] (n-C16:1) + Malonyl-[acyl-carrier protein] -> 3-oxo-cis-vacc-11-enoyl-[acyl-carrier protein] + Acyl carrier protein + CO2  (cytosol)
   Genes: WP_022706505.1 or WP_028725761.1 or WP_028725803.1 or WP_028725851.1

51. 3-oxoacyl-[acyl-carrier-protein] reductase (n-C18:1), EC 1.1.1.100
   3-oxo-cis-vacc-11-enoyl-[acyl-carrier protein] + H+ + NADPH -> (R)-3-hydroxy-cis-vacc-11-enoyl-[acyl-carrier protein] + NADP+  (cytosol)
   Genes: WP_022706322.1 or WP_022707217.1 or WP_022707839.1

52. 3-hydroxyacyl-[acyl-carrier-protein] dehydratase (n-C18:1), EC 4.2.1.61
   (R)-3-hydroxy-cis-vacc-11-enoyl-[acyl-carrier protein] -> H2O + Trans-3-cis-11-vacceoyl-[acyl-carrier protein]  (cytosol)
   Genes: WP_022706504.1 or WP_022707617.1

53. Enoyl-[acyl-carrier-protein] reductase (NADH) (n-C18:1), EC 1.3.1.9
   H+ + NADH + Trans-3-cis-11-vacceoyl-[acyl-carrier protein] -> NAD+ + Cis-octadec-11-enoyl-[acyl-carrier protein] (n-C18:1)  (cytosol)
   Genes: WP_022708007.1

54. Enoyl-[acyl-carrier-protein] reductase (NADPH) (n-C18:1), EC 1.3.1.10
   H+ + NADPH + Trans-3-cis-11-vacceoyl-[acyl-carrier protein] -> NADP+ + Cis-octadec-11-enoyl-[acyl-carrier protein] (n-C18:1)  (cytosol)
   Genes: WP_022706506.1 or WP_022708007.1

55. Enoyl-[acyl-carrier-protein] reductase (NADPH) (n-C16:1), EC 1.3.1.10
   H+ + NADPH + Trans-3-cis-9-palmitoleoyl-[acyl-carrier protein] -> Cis-hexadec-9-enoyl-[acyl-carrier protein] (n-C16:1) + NADP+  (cytosol)
   Genes: WP_022706506.1 or WP_022708007.1

56. Enoyl-[acyl-carrier-protein] reductase (NADPH) (n-C14:1), EC 1.3.1.10
   H+ + NADPH + Trans-3-cis-7-myristoleoyl-[acyl-carrier protein] -> NADP+ + Cis-tetradec-7-enoyl-[acyl-carrier protein] (n-C14:1)  (cytosol)
   Genes: WP_022706506.1 or WP_022708007.1

57. Enoyl-[acyl-carrier-protein] reductase (NADPH) (n-C12:1), EC 1.3.1.10
   H+ + NADPH + Trans-3-cis-5-dodecenoyl-[acyl-carrier protein] -> Cis-dodec-5-enoyl-[acyl-carrier protein] (n-C12:1) + NADP+  (cytosol)
   Genes: WP_022706506.1 or WP_022708007.1

58. Enoyl-[acyl-carrier-protein] reductase (NADPH) (n-C8:0), EC 2.3.1.86
   H+ + NADPH + Trans-Oct-2-enoyl-[acyl-carrier protein] -> NADP+ + Octanoyl-ACP (n-C8:0ACP)  (cytosol)
   Genes: WP_022706506.1 or WP_022708007.1

59. Enoyl-[acyl-carrier-protein] reductase (NADPH) (n-C6:0), EC 2.3.1.86
   H+ + NADPH + Trans-Hex-2-enoyl-[acyl-carrier protein] -> Hexanoyl-ACP (n-C6:0ACP) + NADP+  (cytosol)
   Genes: WP_022706506.1 or WP_022708007.1

60. Enoyl-[acyl-carrier-protein] reductase (NADPH) (n-C4:0), EC 2.3.1.86
   But-2-enoyl-[acyl-carrier protein] + H+ + NADPH -> Butyryl-ACP (n-C4:0ACP) + NADP+  (cytosol)
   Genes: WP_022706506.1 or WP_022708007.1

61. D-alanine-D-alanine ligase (reversible), EC 6.3.2.4
   2 D-Alanine + ATP <-> ADP + D-Alanyl-D-alanine + H+ + Phosphate  (cytosol)
   Genes: WP_084686642.1

62. UDP-N-acetylmuramoyl-L-alanyl-D-glutamyl-meso-2,6-diaminopimeloyl-D-alanyl-D-alanine synthetase, EC 6.3.2.10
   D-Alanyl-D-alanine + ATP + UDP-N-acetylmuramoyl-L-alanyl-D-gamma-glutamyl-meso-2,6-diaminopimelate -> ADP + H+ + Phosphate + UDP-N-acetylmuramoyl-L-alanyl-D-glutamyl-meso-2,6-diaminopimeloyl-D-alanyl-D-alanine  (cytosol)
   Genes: WP_022707679.1

63. Phospho-N-acetylmuramoyl-pentapeptide-transferase (meso-2,6-diaminopimelate), EC 2.7.8.13
   Undecaprenyl phosphate + UDP-N-acetylmuramoyl-L-alanyl-D-glutamyl-meso-2,6-diaminopimeloyl-D-alanyl-D-alanine -> Undecaprenyl-diphospho-N-acetylmuramoyl-L-alanyl-D-glutamyl-meso-2,6-diaminopimeloyl-D-alanyl-D-alanine + UMP  (cytosol)
   Genes: WP_022707678.1

64. UDP-N-acetylglucosamine-N-acetylmuramyl-(pentapeptide)pyrophosphoryl-undecaprenol N-acetylglucosamine transferase, EC 2.4.1.227
   UDP-N-acetyl-D-glucosamine + Undecaprenyl-diphospho-N-acetylmuramoyl-L-alanyl-D-glutamyl-meso-2,6-diaminopimeloyl-D-alanyl-D-alanine -> H+ + Undecaprenyl-diphospho-N-acetylmuramoyl-(N-acetylglucosamine)-L-ala-D-glu-meso-2,6-diaminopimeloyl-D-ala-D-ala + UDP  (cytosol)
   Genes: WP_028725962.1

65. Ethanolamine ammonia-lyase, EC 4.3.1.7
   Ethanolamine -> Acetaldehyde + Ammonium  (cytosol)

66. Fatty-acid-CoA ligase (decanoate transport via vectoral Co-A coupling)
   ATP [cytosol] + CoA [cytosol] + Decanoate (n-C10:0) [periplasm] + H+ [periplasm] -> AMP [cytosol] + Decanoyl-CoA (n-C10:0CoA) [cytosol] + H+ [cytosol] + Diphosphate [cytosol]
   Genes: WP_022706950.1 or WP_040595987.1 or WP_040596023.1

67. Fatty-acid-CoA ligase (dodecanoate transport via vectoral Co-A coupling)
   ATP [cytosol] + CoA [cytosol] + Dodecanoate (n-C12:0) [periplasm] + H+ [periplasm] -> AMP [cytosol] + Dodecanoyl-CoA (n-C12:0CoA) [cytosol] + H+ [cytosol] + Diphosphate [cytosol]
   Genes: WP_022706950.1 or WP_040595987.1 or WP_040596023.1

68. Fatty-acid-CoA ligase (tetradecanoate transport via vectoral Co-A coupling)
   ATP [cytosol] + CoA [cytosol] + H+ [periplasm] + Tetradecanoate (n-C14:0) [periplasm] -> AMP [cytosol] + H+ [cytosol] + Diphosphate [cytosol] + Tetradecanoyl-CoA (n-C14:0CoA) [cytosol]
   Genes: WP_022706950.1 or WP_040595987.1 or WP_040596023.1

69. Fatty-acid-CoA ligase (tetradecenoate transport via vectoral Co-A coupling)
   ATP [cytosol] + CoA [cytosol] + H+ [periplasm] + Tetradecenoate (n-C14:1) [periplasm] -> AMP [cytosol] + H+ [cytosol] + Diphosphate [cytosol] + Tetradecenoyl-CoA (n-C14:1CoA) [cytosol]
   Genes: WP_040595987.1

70. Fatty-acid-CoA ligase (hexadecanoate transport via vectoral Co-A coupling)
   ATP [cytosol] + CoA [cytosol] + H+ [periplasm] + Hexadecanoate (n-C16:0) [periplasm] -> AMP [cytosol] + H+ [cytosol] + Palmitoyl-CoA (n-C16:0CoA) [cytosol] + Diphosphate [cytosol]
   Genes: WP_022706950.1 or WP_040595987.1 or WP_040596023.1

71. Fatty-acid-CoA ligase (hexadecenoate transport via vectoral Co-A coupling)
   ATP [cytosol] + CoA [cytosol] + H+ [periplasm] + Hexadecenoate (n-C16:1) [periplasm] -> AMP [cytosol] + H+ [cytosol] + Hexadecenoyl-CoA (n-C16:1CoA) [cytosol] + Diphosphate [cytosol]
   Genes: WP_040595987.1

72. Fatty-acid-CoA ligase (octadecanoate transport via vectoral Co-A coupling)
   ATP [cytosol] + CoA [cytosol] + H+ [periplasm] + Octadecanoate (n-C18:0) [periplasm] -> AMP [cytosol] + H+ [cytosol] + Diphosphate [cytosol] + Stearoyl-CoA (n-C18:0CoA) [cytosol]
   Genes: WP_040595987.1

73. Fatty-acid-CoA ligase (octadecenoate transport via vectoral Co-A coupling)
   ATP [cytosol] + CoA [cytosol] + H+ [periplasm] + Octadecenoate (n-C18:1) [periplasm] -> AMP [cytosol] + H+ [cytosol] + Octadecenoyl-CoA (n-C18:1CoA) [cytosol] + Diphosphate [cytosol]
   Genes: WP_040595987.1

74. Fatty-acid-CoA ligase (hexanoate transport via vectoral Co-A coupling)
   ATP [cytosol] + CoA [cytosol] + H+ [periplasm] + Hexanoate (n-C6:0) [periplasm] -> AMP [cytosol] + H+ [cytosol] + Hexanoyl-CoA (n-C6:0CoA) [cytosol] + Diphosphate [cytosol]
   Genes: WP_022706950.1 or WP_040595987.1 or WP_040596023.1

75. Fatty-acid-CoA ligase (octanoate transport via vectoral Co-A coupling)
   ATP [cytosol] + CoA [cytosol] + H+ [periplasm] + Octanoate (n-C8:0) [periplasm] -> AMP [cytosol] + H+ [cytosol] + Octanoyl-CoA (n-C8:0CoA) [cytosol] + Diphosphate [cytosol]
   Genes: WP_022706950.1 or WP_040595987.1 or WP_040596023.1

76. Glucosamine-1-phosphate N-acetyltransferase, EC 2.3.1.157
   Acetyl-CoA + D-Glucosamine 1-phosphate -> N-Acetyl-D-glucosamine 1-phosphate + CoA + H+  (cytosol)
   Genes: WP_022706466.1

77. UDP-N-acetylglucosamine diphosphorylase, EC 2.7.7.23
   N-Acetyl-D-glucosamine 1-phosphate + H+ + UTP -> Diphosphate + UDP-N-acetyl-D-glucosamine  (cytosol)
   Genes: WP_022706466.1

78. UDP-N-acetylglucosamine 1-carboxyvinyltransferase, EC 2.5.1.7
   Phosphoenolpyruvate + UDP-N-acetyl-D-glucosamine -> Phosphate + UDP-N-acetyl-3-O-(1-carboxyvinyl)-D-glucosamine  (cytosol)
   Genes: WP_022708370.1

79. UDP-N-acetylenolpyruvoylglucosamine reductase, EC 1.3.1.98
   H+ + NADPH + UDP-N-acetyl-3-O-(1-carboxyvinyl)-D-glucosamine -> NADP+ + UDP-N-acetylmuramate  (cytosol)
   Genes: WP_022708151.1

80. UDP-N-acetylmuramoyl-L-alanine synthetase, EC 6.3.2.8
   L-Alanine + ATP + UDP-N-acetylmuramate -> ADP + H+ + Phosphate + UDP-N-acetylmuramoyl-L-alanine  (cytosol)
   Genes: WP_022708148.1

81. UDP-N-acetylmuramoyl-L-alanyl-D-glutamate synthetase, EC 6.3.2.9
   ATP + D-Glutamate + UDP-N-acetylmuramoyl-L-alanine -> ADP + H+ + Phosphate + UDP-N-acetylmuramoyl-L-alanyl-D-glutamate  (cytosol)
   Genes: WP_028725863.1

82. UDP-N-acetylmuramoyl-L-alanyl-D-glutamyl-meso-2,6-diaminopimelate synthetase, EC 6.3.2.13
   Meso-2,6-Diaminoheptanedioate + ATP + UDP-N-acetylmuramoyl-L-alanyl-D-glutamate -> ADP + H+ + Phosphate + UDP-N-acetylmuramoyl-L-alanyl-D-gamma-glutamyl-meso-2,6-diaminopimelate  (cytosol)
   Genes: WP_040595976.1

83. Alpha-D-glucose cytidylyltransferase, EC 2.7.7.33
   CTP + D-Glucose 1-phosphate + H+ <-> Diphosphate + CDP-glucose  (cytosol)

84. CDP glucose 4 6 dehydratase, EC 4.2.1.45
   CDP-glucose -> H2O + CDP-4-dehydro-6-deoxy-D-glucose  (cytosol)

85. CDP 4 dehydro 6 deoxyglucose reductase
   H+ + NADH + CDP-4-dehydro-6-deoxy-D-glucose -> H2O + NAD+ + CDP-4-dehydro-3-6-dideoxy-D-glucose  (cytosol)

86. CDP abequose synthase
   H+ + NADH + CDP-4-dehydro-3-6-dideoxy-D-glucose -> NAD+ + CDP-abequose  (cytosol)

87. Abequosyl transferase
   CDP-abequose + Undecaprenyl diphosphate galactose-rhamnose-mannose -> CDP + H+ + Undecaprenyl diphosphate galactose-rhamnose-mannose-abequose  (cytosol)

88. O-antigen Acetyl-Transferase
   Acetyl-CoA + Undecaprenyl diphosphate galactose-rhamnose-mannose-abequose -> CoA + Undecaprenyl diphosphate galactose-rhamnose-mannose-abequose-acetyl  (cytosol)

89. Glucose-1-phosphate thymidylyltransferase, EC 2.7.7.24
   DTTP + D-Glucose 1-phosphate + H+ -> DTDPglucose + Diphosphate  (cytosol)
   Genes: WP_022708036.1

90. DTDPglucose 4,6-dehydratase, EC 4.2.1.46
   DTDPglucose -> DTDP-4-dehydro-6-deoxy-D-glucose + H2O  (cytosol)
   Genes: WP_022706770.1 or WP_022708038.1

91. DTDP-4-dehydrorhamnose 3,5-epimerase, EC 5.1.3.13
   DTDP-4-dehydro-6-deoxy-D-glucose -> DTDP-4-dehydro-6-deoxy-L-mannose  (cytosol)
   Genes: WP_022708039.1

92. DTDP-4-dehydrorhamnose reductase, EC 1.1.1.133
   DTDP-4-dehydro-6-deoxy-L-mannose + H+ + NADPH -> DTDP-L-rhamnose + NADP+  (cytosol)
   Genes: WP_022708037.1

93. Rhamnosyl transferase
   DTDP-L-rhamnose + Undecaprenyl diphosphate galactose -> DTDP + H+ + Undecaprenyl diphosphate galactose-rhamnose  (cytosol)

94. Mannosyl transferase
   GDP-D-mannose + Undecaprenyl diphosphate galactose-rhamnose -> GDP + H+ + Undecaprenyl diphosphate galactose-rhamnose-mannose  (cytosol)

95. UTP-glucose-1-phosphate uridylyltransferase (irreversible), EC 2.7.7.9
   D-Glucose 1-phosphate + H+ + UTP -> Diphosphate + UDPglucose  (cytosol)
   Genes: WP_022707948.1

96. UDPglucose 6-dehydrogenase, EC 1.1.1.22
   H2O + 2 NAD+ + UDPglucose -> 3 H+ + 2 NADH + UDP-D-glucuronate  (cytosol)
   Genes: WP_022706992.1

97. Glutamine-fructose-6-phosphate transaminase, EC 2.6.1.16
   D-Fructose 6-phosphate + L-Glutamine -> D-Glucosamine 6-phosphate + L-Glutamate  (cytosol)
   Genes: WP_022706467.1

98. Phosphoglucosamine mutase, EC 5.4.2.10
   D-Glucosamine 1-phosphate <-> D-Glucosamine 6-phosphate  (cytosol)
   Genes: WP_022706702.1

99. Glutamate racemase, EC 5.1.1.3
   D-Glutamate <-> L-Glutamate  (cytosol)
   Genes: WP_022706654.1

100. Murein D,D-carboxypeptidase (murein5px4p) (periplasm), EC 3.4.16.4
   H2O + Two disacharide linked murein units, pentapeptide crosslinked tetrapeptide (A2pm->D-ala) (middle of chain) -> D-Alanine + Two disacharide linked murein units, tetrapeptide corsslinked tetrapeptide (A2pm->D-ala) (middle of chain)  (extracellular space)
   Genes: WP_028725666.1

101. Murein D,D-carboxypeptidase (murein5px4px4p) (periplasm), EC 3.4.16.4
   H2O + Three disacharide linked murein units (pentapeptide crosslinked tetrapeptide (A2pm->D-ala) tetrapeptide corsslinked tetrapeptide (A2pm->D-ala)) (middle of chain) -> D-Alanine + Three disacharide linked murein units (tetrapeptide crosslinked tetrapeptide (A2pm->D-ala) & tetrapeptide corsslinked tetrapeptide (A2pm->D-ala)) (middle of chain)  (extracellular space)
   Genes: WP_028725666.1

102. Murein D,D-carboxypeptidase (murein5p5p) (periplasm), EC 3.4.16.4
   H2O + Two linked disacharide pentapeptide murein units (uncrosslinked, middle of chain) -> D-Alanine + Two linked disacharide pentapeptide and tetrapeptide murein units (uncrosslinked, middle of chain)  (extracellular space)
   Genes: WP_028725666.1

103. Murein D,D-carboxypeptidase (murein5p4p) (periplasm), EC 3.4.16.4
   H2O + Two linked disacharide pentapeptide and tetrapeptide murein units (uncrosslinked, middle of chain) -> D-Alanine + Two linked disacharide tetrapeptide murein units (uncrosslinked, middle of chain)  (extracellular space)
   Genes: WP_028725666.1

104. Murein D,D-carboxypeptidase (murein5p3p) (periplasm), EC 3.4.16.4
   H2O + Two linked disacharide pentapeptide and tripeptide murein units (uncrosslinked, middle of chain) -> D-Alanine + Two linked disacharide tetrapeptide and tripeptide murein units (uncrosslinked, middle of chain)  (extracellular space)
   Genes: WP_028725666.1

105. Myo-inositol 1-phosphatase, EC 3.1.3.25
   H2O + 1D-myo-Inositol 1-phosphate -> Myo-Inositol + Phosphate  (cytosol)
   Genes: WP_022707267.1 or WP_022707407.1

106. Phospholipase A (phosphatidylglycerol)
   H2O + 0.02 Phosphatidylglycerol (Ecoli) -> H+ + 0.36 Hexadecanoate (n-C16:0) + 0.07 Hexadecenoate (n-C16:1) + 0.5 Octadecenoate (n-C18:1) + 0.02 Tetradecanoate (n-C14:0) + 0.05 Tetradecenoate (n-C14:1) + 0.02 Acyl-glycerophosphoglycerol (E.coli)  (cytosol)

107. Lysophospholipase L (acyl-glycerophosphoglycerol)
   H2O + 0.02 Acyl-glycerophosphoglycerol (E.coli) -> Glycerophosphoglycerol + H+ + 0.36 Hexadecanoate (n-C16:0) + 0.07 Hexadecenoate (n-C16:1) + 0.5 Octadecenoate (n-C18:1) + 0.02 Tetradecanoate (n-C14:0) + 0.05 Tetradecenoate (n-C14:1)  (cytosol)
   Genes: WP_022706672.1

108. Undecaprenyl-diphosphatase
   H2O + Undecaprenyl diphosphate -> H+ + Phosphate + Undecaprenyl phosphate  (cytosol)
   Genes: WP_022706994.1

109. Undecaprenol-phosphate galactosephosphotransferase
   2 H+ + Undecaprenyl phosphate + UDPgalactose -> UMP + Undecaprenyl diphosphate galactose  (cytosol)

110. GDP-mannose phyrophosphatase, EC 3.6.1.21
   GDP-D-mannose + H2O -> GMP + 2 H+ + D-Mannose 1-phosphate  (cytosol)

111. Mannose-1-phosphate guanylyltransferase (GDP), EC 2.7.7.22
   GDP + H+ + D-Mannose 1-phosphate -> GDP-D-mannose + Phosphate  (cytosol)
   Genes: WP_022707403.1

Genes: WP_022706504.1, WP_022707617.1, WP_022706322.1, WP_022707217.1, WP_022707839.1, WP_022706505.1, WP_028725761.1, WP_028725803.1, WP_028725851.1, WP_084686642.1, WP_022708007.1, WP_022706506.1, WP_022706950.1, WP_040595987.1, WP_040596023.1, WP_022706466.1, WP_022708036.1, WP_022707948.1, WP_022706467.1, WP_022706654.1, WP_022706672.1, WP_022707403.1, WP_028725666.1, WP_022707267.1, WP_022707407.1, WP_022707678.1, WP_022706702.1, WP_022708039.1, WP_022708037.1, WP_022706770.1, WP_022708038.1, WP_040595976.1, WP_022708370.1, WP_028725962.1, WP_028725863.1, WP_022708148.1, WP_022708151.1, WP_022706994.1, WP_022706992.1, WP_022707679.1